# Cell cycle organisation > DNA replication > telomere replication > telomere integrity maintenance complex > component STN1

Organism: Dioscorea dumetorum
Source: MapMan bin assignment (PLAZA 5.0)

Genes assigned to this bin (2):
- DDU431G0016
- DDU524G0375

Identifier: 13.2.5.2.1
Parent bin: Cell cycle organisation > DNA replication > telomere replication > telomere integrity maintenance complex
